Urea cycle in Pontibacillus litoralis JSM 072002

Class: Nitrogen metabolism. Proteins placed by automatic annotation (unreviewed entries).

Sub-pathway: L-ornithine and urea from L-arginine
Step 1 of 1: arginase (EC 3.5.3.1). Genes: N784_14550 (A0A0A5FZ97)
  L-arginine + H2O = urea + L-ornithine [RHEA:20569]
